S-adenosyl-L-methionine biosynthesis in Marinomonas posidonica IVIA-Po-181

Class: Amino-acid biosynthesis. Proteins placed by automatic annotation (unreviewed entries).

Sub-pathway: S-adenosyl-L-methionine from L-methionine
Step 1 of 1: methionine adenosyltransferase (EC 2.5.1.6). Genes: metK (Mar181_3404, F6CUK0)
  L-methionine + ATP + H2O = S-adenosyl-L-methionine + phosphate + diphosphate [RHEA:21080]
